Organism: Hordeum vulgare
Source: PlantRegMap
Method: promoter motif matches that lie in conserved elements or pass the FunTFBS conservation filter

Targets with a functional binding site (FunTFBS) (5):
MLOC_39555, MLOC_77509, MLOC_55357, MLOC_61784, MLOC_77442

Targets with a motif in a conserved element (10):
EPlHVUG00000010001, EPlHVUG00000010007, EPlHVUG00000010074, MLOC_11568, MLOC_18635, MLOC_47665, MLOC_56263, MLOC_58642, MLOC_65674, MLOC_75090

Regulon: MLOC_52439 targets
